Lipoate biosynthesis in cyanobacterium endosymbiont of Epithemia turgida

Genome GCF_000829235.1 (Cyanobacteriota); 3 of 3 orthologous groups present.

- LipA, Lipoate synthase (COG0320; EC 2.8.1.8): ETSB_RS03870 (WP_044106404.1, 304 aa), ETSB_RS06140 (WP_269763999.1, 299 aa)
- LipB, Lipoate-protein ligase B (COG0321; EC 2.3.1.181): ETSB_RS00085 (WP_044105484.1, 240 aa)
- LplA, Lipoate-protein ligase A (COG0095; EC 6.3.1.20): ETSB_RS07540 (WP_044107228.1, 246 aa)
